Pathway: Streptomycin biosynthesis - Streptomyces drozdowiczii
KEGG pathway sdrz00521
Organism: Streptomyces drozdowiczii (Prokaryotes > Bacteria > Actinomycetota > Streptomyces)
Genes are placed on KEGG's reference pathway by orthology. The organism may not use every step.
Class: Metabolism > Biosynthesis of other secondary metabolites

Streptomycin is an aminocyclitol-aminoglycoside antibiotic produced by Streptomyces griseus. Streptomycin consists of aminocyclitol (streptidine), 6-deoxyhexose (streptose), and N-methyl-L-glucosamine moieties, which are formed by independent biosynthetic pathways. All of the moieties are derived from D-glucose. The streptidine moiety is synthesized via myo-inositol, which is then oxidized at C-1 and transaminated to give scyllo-inosamine. After phosphorylation, the compound is transamidinated by arginine. The same procedure is repeated at the C-3 position. The streptose moiety is made from D-glucose via a dTDP-glucose pathway. The exact biosynthetic route for the N-methyl-L-glucosamine moiety is unknown, though the biosynthetic gene cluster have been proposed.

[dTDP-L-Rha biosynthesis, Glc-1P => dTDP-L-Rha (module M00793, complete in this genome)]
Step 1: D-Glucose 1-phosphate => dTDP-glucose. dTTP + D-Glucose 1-phosphate <=> Diphosphate + dTDP-glucose (R02328, EC 2.7.7.24). Catalysed by glucose-1-phosphate thymidylyltransferase: NEH16_21495, NEH16_32070.
Step 2: dTDP-glucose => dTDP-4-oxo-6-deoxy-D-glucose. dTDP-glucose <=> dTDP-4-oxo-6-deoxy-D-glucose + H2O (R06513, EC 4.2.1.46). Catalysed by dTDP-glucose 4,6-dehydratase: NEH16_01960, NEH16_06905, rfbB (NEH16_21500).
Step 3: dTDP-4-oxo-6-deoxy-D-glucose <=> dTDP-4-dehydro-beta-L-rhamnose (R06514, EC 5.1.3.13). Catalysed by dTDP-4-dehydrorhamnose 3,5-epimerase: NEH16_21510.
Step 4: dTDP-4-dehydro-beta-L-rhamnose => dTDP-L-rhamnose. dTDP-L-rhamnose + NADP+ <=> dTDP-4-dehydro-beta-L-rhamnose + NADPH + H+ (R02777, EC 1.1.1.133). Catalysed by dTDP-4-dehydrorhamnose reductase: rfbD (NEH16_21505).

[Further reactions]
  D-Glucose 6-phosphate <=> 1D-myo-Inositol 3-phosphate (R07324, EC 5.5.1.4). Catalysed by myo-inositol-1-phosphate synthase: NEH16_15795.
  1D-myo-Inositol 3-phosphate => myo-Inositol. 1D-myo-Inositol 3-phosphate + H2O <=> myo-Inositol + Orthophosphate (R01187, EC 3.1.3.25). Catalysed by myo-inositol-1(or 4)-monophosphatase: NEH16_07220, NEH16_14140.
  myo-Inositol => 2,4,6/3,5-Pentahydroxycyclohexanone. myo-Inositol + NAD+ <=> 2,4,6/3,5-Pentahydroxycyclohexanone + NADH + H+ (R01183, EC 1.1.1.18). Catalysed by myo-inositol 2-dehydrogenase / D-chiro-inositol 1-dehydrogenase: NEH16_03095.
  D-Glucose => D-Glucose 6-phosphate. ATP + D-Glucose <=> ADP + D-Glucose 6-phosphate (R00299, EC 2.7.1.2). Catalysed by glucokinase: NEH16_04770, NEH16_14270, NEH16_23495, NEH16_28540.

[Compounds on the reference map, across all species]
D-Glucose; D-Glucose 6-phosphate; D-Glucose 1-phosphate; myo-Inositol; Streptomycin; dTDP-4-dehydro-beta-L-rhamnose; 2,4,6/3,5-Pentahydroxycyclohexanone; dTDP-glucose; Streptidine 6-phosphate; Streptomycin 6-phosphate; 1-Amino-1-deoxy-scyllo-inositol; Dihydrostreptomycin 6-phosphate; 1-Amino-1-deoxy-scyllo-inositol 4-phosphate; 1-Guanidino-1-deoxy-scyllo-inositol 4-phosphate; 1D-1-Guanidino-3-amino-1,3-dideoxy-scyllo-inositol; dTDP-L-rhamnose; dTDP-L-dihydrostreptose; 1D-myo-Inositol 3-phosphate; 1-Guanidino-1-deoxy-scyllo-inositol; 1D-1-Guanidino-1-deoxy-3-dehydro-scyllo-inositol; O-(1->4)-alpha-L-Dihydrostreptosyl-streptidine 6-phosphate; NDP-N-methyl-L-glucosamine; N1-Amidinostreptamine 6-phosphate; dTDP-4-oxo-6-deoxy-D-glucose

[Modules complete in this genome]
  dTDP-L-Rha biosynthesis, Glc-1P => dTDP-L-Rha (M00793)

[Related pathways]
  Polyketide sugar unit biosynthesis
